Guanine degradation in Anopheles sinensis

Class: Purine metabolism. Proteins placed by automatic annotation (unreviewed entries).

Sub-pathway: xanthine from guanine
Step 1 of 1: guanine deaminase (EC 3.5.4.3). Genes: ASIC010434 (A0A084VXK2)
  guanine + H2O + H(+) = xanthine + NH4(+) [RHEA:14665]
